Type II secretion/Type IV pili in Colwellia psychrerythraea 34H BAA-681

Genome GCF_000012325.1 (Gammaproteobacteria); 22 of 27 orthologous groups present.

- FimT, Type IV pilus assembly protein FimT or FimU (COG4970): CPS_RS05435 (WP_041736710.1, 220 aa), CPS_RS17520 (WP_011044663.1, 208 aa), CPS_RS20475 (WP_011045297.1, 182 aa)
- GspC, Type II secretion system/type IV pili GspC/PulC/PilP protein, contains PDZ domain (COG3031): CPS_RS20600 (WP_138140325.1, 310 aa)
- GspD, Type II/type III secretion systems/type IV pilus secretin GspD/PulD/PilQ/YscC/InvG/EscC/HrcC,GspD/ SctC family (COG1450): CPS_RS20515 (WP_081428780.1, 602 aa), CPS_RS20595 (WP_011045319.1, 697 aa)
- GspE, Type II secretion system/type IV pilus assembly ATPase GspE/PulE/PilB (COG2804): CPS_RS19930 (WP_011045176.1, 566 aa), CPS_RS20500 (WP_011045302.1, 570 aa), CPS_RS20590 (WP_011045318.1, 509 aa)
- GspF, Type II secretion system/type IV pilus membrane platform protein GspF/PulF/PilC (COG1459): CPS_RS19935 (WP_011045177.1, 419 aa), CPS_RS20495 (WP_011045301.1, 408 aa), CPS_RS20585 (WP_011045317.1, 413 aa)
- GspL, Type II secretion system/type IV pilus alignment protein GspL/PulL/PilM (COG4972): CPS_RS02090 (WP_011041328.1, 359 aa), CPS_RS20535 (WP_041737156.1, 321 aa)
- GspM, Type II secretion system/type IV pilus alignment protein GspM/PulM/PilN (COG3166): CPS_RS02095 (WP_011041329.1, 188 aa)
- GspN, Type II secretion system protein GspN/PulN (COG6001): CPS_RS20545 (WP_011045309.1, 251 aa)
- GspO, Type II secretion system/type IV prepilin peptidase GspO/PulO/PilD (COG1989): CPS_RS19940 (WP_041737149.1, 288 aa)
- GspO, Type II secretion system/type IV prepilin peptidase GspO/PulO/PilD (COG2165): CPS_RS20485 (WP_011045299.1, 229 aa), CPS_RS20570 (WP_011045314.1, 127 aa), CPS_RS20575 (WP_011045315.1, 206 aa), CPS_RS20580 (WP_011045316.1, 143 aa), CPS_RS24280 (WP_011045298.1, 187 aa)
- ComE, Type II secretion system/DNA uptake membrane channel ComE/HofQ (COG4796): CPS_RS02110 (WP_011041332.1, 706 aa)
- PulJ, Type II secretion system protein PulJ/XcpW (COG4795): CPS_RS20565 (WP_011045313.1, 219 aa)
- PilO, Type II secretion system/type IV pilus alignment protein PilO (COG3167): CPS_RS02100 (WP_011041330.1, 198 aa)
- FimV, Type IV pilus assembly protein FimV (COG3170): CPS_RS17015 (WP_011044553.1, 1162 aa)
- PilA, Type IV pilus major pilin PilA (COG4969): CPS_RS19915 (WP_011045173.1, 160 aa)
- PilE, Type IV pilus minor pilin/pseudopilin PilE (COG4968): CPS_RS05425 (WP_011042054.1, 141 aa)
- PilF, Type IV pilus assembly pilotin PilF, contains TPR repeats (COG3063): CPS_RS00185 (WP_238383573.1, 549 aa), CPS_RS01410 (WP_011041182.1, 914 aa), CPS_RS01415 (WP_011041183.1, 892 aa), CPS_RS03485 (WP_011041630.1, 924 aa), CPS_RS12055 (WP_011043510.1, 394 aa), CPS_RS19065 (WP_011044985.1, 524 aa), CPS_RS19150 (WP_011045006.1, 527 aa), CPS_RS22415 (WP_011045702.1, 278 aa)
- PilJ, PilJ domain of type IV pilus chemoreceptor PilJ (COG6004): CPS_RS17040 (WP_011044558.1, 276 aa)
- PilT, Type IV pilus retraction ATPase PilT/PilU (COG2805): CPS_RS16385 (WP_011044416.1, 347 aa)
- PilV, Type IV pilus minor pilin/pseudopilin PilV (COG4967): CPS_RS05405 (WP_011042050.1, 193 aa), CPS_RS20470 (WP_011045296.1, 195 aa)
- PilW, Type IV pilus minor pilin/pseudopilin PilW (COG4966): CPS_RS05410 (WP_138140240.1, 335 aa)
- PilY1, Type IV pilus tip-associated adhesin PilY1 (COG3419): CPS_RS05420 (WP_011042053.1, 1255 aa)
Not found in this genome: EpsS (COG6003), GspS (COG6002), PilX (COG4726), PilX2 (COG6006), PilY2 (COG6005)
